Pantothenate and CoA biosynthesis in Agaricus bisporus var. burnettii
Subsystem of Agaricus_bisporus_var._burnettii_JB137-S8_JB137-s8_GCF_000300555.1-O--143.85256190450224 (zoey-rw/soil_microbe_GEMs), a genome-scale metabolic model of Agaricus bisporus var. burnettii. It holds 5 reactions and 3 genes.
The model file names no subsystems; reactions are grouped by the subsystem or pathway that their identifiers have in BiGG, VMH, KEGG or MetaCyc, so a group may be only a fragment of its pathway.

- ATP(4-) + (R)-pantothenate → (R)-4'-phosphonatopantothenate(3-) + ADP(3-) + H+ in the cytosol. ATP:pantothenate 4'-phosphotransferase (2.7.1.33), encoded by XP_007325187.1.
- (R)-4'-phosphonatopantothenate(3-) + CTP(4-) + L-cysteine zwitterion → N-[(R)-4-phosphonatopantothenoyl]-L-cysteinate(3-) + CMP(2-) + H+ + diphosphate(3-) in the cytosol. (R)-4'-phosphopantothenate:L-cysteine ligase (6.3.2.5), no gene assigned.
- N-[(R)-4-phosphonatopantothenoyl]-L-cysteinate(3-) + H+ → CO2 + D-pantetheine 4'-phosphate(2-) in the cytosol. N-[(R)-4'-Phosphopantothenoyl]-L-cysteine carboxy-lyase (4.1.1.36), encoded by XP_007329968.1.
- ATP(4-) + H+ + D-pantetheine 4'-phosphate(2-) → 3'-dephospho-CoA(2-) + diphosphate(3-) in the cytosol. ATP:pantetheine-4'-phosphate adenylyltransferase (2.7.7.3), no gene assigned.
- ATP(4-) + 3'-dephospho-CoA(2-) → ADP(3-) + coenzyme A(4-) + H+ in the cytosol. ATP:dephospho-CoA 3'-phosphotransferase (2.7.1.24), encoded by XP_007326339.1.

Genes: XP_007326339.1, XP_007325187.1, XP_007329968.1